Pathway: Cobalamin transport and metabolism - Mycolicibacterium holsaticum
KEGG pathway mhol04980
Organism: Mycolicibacterium holsaticum (Prokaryotes > Bacteria > Actinomycetota > Mycolicibacterium)
Derived from the reference map by orthology, which does not show that the pathway is active here.
Only part of this genome's gene assignments is listed here.
Class: Organismal Systems > Digestive system

Interactions and regulation (reference wiring, genes placed by orthology)
- Key: -> activation, -| inhibition, => induced expression, =| repressed expression, --- binding, -+- dissociation, ..> indirect effect, -/- lost interaction, ... state change.
- Cobamide coenzyme -> scpA/mutA

Genes
- metH (K3U96_11405): 5-methyltetrahydrofolate--homocysteine methyltransferase [K00548; EC 2.1.1.13]
- scpA (K3U96_14040): methylmalonyl-CoA mutase [K01847; EC 5.4.99.2]
- mutA (K3U96_14045): methylmalonyl-CoA mutase [K01847; EC 5.4.99.2]
